Acetoin degradation in Arthrobacter globiformis NBRC 12137

Class: Ketone degradation. Proteins placed by automatic annotation (unreviewed entries).

Other members. Genes: ARGLB_008_01180 (H0QGZ4)
